Organism: Salicibibacter cibi. Proteins placed by automatic annotation (unreviewed entries).

Sub-pathway: S-adenosyl-L-methionine from L-methionine
Step 1 of 1: methionine adenosyltransferase (EC 2.5.1.6). Genes: metK (HUG20_15900, A0A7T6ZCZ4)
  L-methionine + ATP + H2O = S-adenosyl-L-methionine + phosphate + diphosphate [RHEA:21080]

Pathway: S-adenosyl-L-methionine biosynthesis (amino-acid biosynthesis) in Salicibibacter cibi.
